EMBL GEMs Jannaschia donghaensis CECT 7802: Exchange and demand reactions
Organism: Jannaschia donghaensis CECT 7802
145 reactions.

Boundary reactions, extracellular space, both ways: D-Glucose; H2O; 2',3'-Cyclic AMP; 2',3'-Cyclic CMP; 2',3'-Cyclic GMP; 2',3'-Cyclic UMP; 2-Dehydro-D-gluconate; H+; Bicarbonate; 2-Phosphoglycolate; L-Leucine; 3'-AMP; 3'-cmp; 3'-GMP; 3 Hydroxyphenylacetic acid; 3'-UMP; 4-Hydroxybenzoate; L-Alanine; Chloride; 5-Methylthio-D-ribose; Dextrin; 4-Aminobutanoate; Acetoacetate; Acetaldehyde; Acetate; Choline; Phosphate; R Acetoin; Adenosine; Ammonium; Agmatine; L-Malate; L-Asparagine; L-Cysteine; D-Alanine; L-Glutamine; Glycine; L-Threonine; Cys-Gly; Maltose; N-Acetyl-D-glucosamine(anhydrous)N-Acetylmuramic acid; D Arabinose; Fe3+; L-Lysine; Ornithine; L-Aspartate; L-Phenylalanine; Potassium; Methanol; Butyrate (n-C4:0); Benzoate; Calcium; Choline sulfate; Citrate; Magnesium; Mn2+; Co2+; Zinc; Succinate; Formate; Oxalate; CO2; Coenzyme A; Cu2+; Cyanate; O2; L-Glutamate; Cytidine; Diacetyl; Decanoate (n-C10:0); Deoxyribose; D-Serine; 1-deoxy-D-xylulose; D-Galacturonate; Ethanolamine; Ethanol; H2; Fe2+; Enterochelin; Fe-enterobactin; Formamide; D-Fructose; Sn-Glycero-3-phosphocholine; Glycerophosphoserine; D-Galactonate; D Galactarate; D-Galactarate; Reduced glutathione; D-Glucuronate; Glycerol 3-phosphate; Glycine betaine; Glycerol; Guanosine; Guanine; Hydrogen sulfide; Hexanesulfonate; L-Histidine; 4-Hydroxyphenylacetate; Taurine; Isobutyrate; Indole 3 acetaldehyde; L-Idonate; L-Isoleucine; Myo-Inositol; KDO(2)-lipid IV(A); Lactose; KDO(2)-lipid (A); L-Lactate; D-Malate; Maltoheptaose; Mannotetraose; Melibiose; L-Methionine; Molybdate; Methanesulfonate; NMN; Nitrite; Nitrate; Uridine; Octanoate (n-C8:0); Phenylacetic acid; (R)-Pantothenate; Propionate (n-C3:0); L-Prolinylglycine; Pyruvate; Sulfate; L-Valine; Raffinose; Spermidine; Urea; D-Ribose; Salmochelin-S4-Fe-III; Salmochelin-S4; Sulfite; Sucrose; L-tartrate; Thiamin; Toluene; Trehalose; Thiosulfate; D-Xylose.
Boundary reactions, cytosol, leaves the system: 5'-deoxyribose; Bis-molybdopterin guanine dinucleotide; Heme O; Siroheme.